AGORA2 Staphylococcus pasteuri BAB3: Methionine and cysteine metabolism
Organism: Staphylococcus pasteuri BAB3
18 reactions and 16 genes.

reaction | equation | compartment | EC | gene rule | PMID
Methyltransferase | 5 Methyltetrahydropteroyltri L glutamate + S-Adenosyl-L-homocysteine + H+ <-> S-Adenosyl-L-methionine + Tetrahydropteroyltri L glutamate | cytosol | 2.1.1.- | Staphylococcus_pasteuri_BAB3__.RAST.CDS.2293 | -
S-adenosylhomocysteine nucleosidase reversible | S-Adenosyl-L-homocysteine + H2O <-> Adenine + S-Ribosyl-L-homocysteine | cytosol | 3.2.2.9 | Staphylococcus_pasteuri_BAB3__.RAST.CDS.1190 and Staphylococcus_pasteuri_BAB3__.RAST.CDS.1190 | -
S-ribosylhomocysteine cleavage enzyme | S-Ribosyl-L-homocysteine -> 4,5-dihydroxy-2,3-pentanedione + L-homocysteine | cytosol | 4.4.1.21 | Staphylococcus_pasteuri_BAB3__.RAST.CDS.1464 | -
Cystathionine Beta-Synthase | L-homocysteine + L-serine -> L-cystathionine + H2O | cytosol | 4.2.1.22 | Staphylococcus_pasteuri_BAB3__.RAST.CDS.2345 | -
Cystathionine G-Lyase | L-cystathionine + H2O -> 2-Oxobutanoate + L-cysteine + Ammonium | cytosol | 4.4.1.1 | Staphylococcus_pasteuri_BAB3__.RAST.CDS.2346 | -
O-succinylhomoserine lyase (elimination), reversible | H2O + O-Succinyl-L-homoserine <-> 2-Oxobutanoate + H+ + Ammonium + Succinate | cytosol | 4.2.99.9 | Staphylococcus_pasteuri_BAB3__.RAST.CDS.2296 | -
O-succinylhomoserine lyase reversible | L-cysteine + O-Succinyl-L-homoserine <-> L-cystathionine + H+ + Succinate | cytosol | 4.2.99.9 | Staphylococcus_pasteuri_BAB3__.RAST.CDS.2296 | -
cystathionine b-lyase | L-cystathionine + H2O -> L-homocysteine + Ammonium + Pyruvate | cytosol | 4.4.1.8 | Staphylococcus_pasteuri_BAB3__.RAST.CDS.2295 | -
5 methyltetrahydropteroyltriglutamate homocysteine S methyltransferase | 5 Methyltetrahydropteroyltri L glutamate + L-homocysteine -> L-methionine + Tetrahydropteroyltri L glutamate | cytosol | 2.1.1.14 | Staphylococcus_pasteuri_BAB3__.RAST.CDS.2293 | -
Methionine Adenosyltransferase | ATP + H2O + L-methionine -> S-Adenosyl-L-methionine + phosphate + Diphosphate | cytosol | 2.5.1.6 | Staphylococcus_pasteuri_BAB3__.RAST.CDS.1363 | -
L-methionine-S-oxide reductase, reversible | L-Methionine Sulfoxide + Reduced thioredoxin <-> H2O + L-methionine + Oxidized thioredoxin | cytosol | 1.8.4.13, 1.8.4.14 | Staphylococcus_pasteuri_BAB3__.RAST.CDS.1549 or Staphylococcus_pasteuri_BAB3__.RAST.CDS.1026 or Staphylococcus_pasteuri_BAB3__.RAST.CDS.2172 | -
cysteine synthase (Thiosulfate) | O-Acetyl-L-serine + Reduced thioredoxin + thiosulfate(2-) <-> Acetate + L-cysteine + H+ + Sulfite + Oxidized thioredoxin | cytosol | 2.5.1.47 | Staphylococcus_pasteuri_BAB3__.RAST.CDS.92 | -
Cysteine Desulfhydrase | L-cysteine + H2O -> Hydrogen sulfide + Ammonium + Pyruvate | cytosol | 4.4.1.1 | Staphylococcus_pasteuri_BAB3__.RAST.CDS.2346 or Staphylococcus_pasteuri_BAB3__.RAST.CDS.2295 | -
cysteine synthase | O-Acetyl-L-serine + Hydrogen sulfide -> Acetate + L-cysteine + H+ | cytosol | 2.5.1.47 | Staphylococcus_pasteuri_BAB3__.RAST.CDS.92 | -
O-Acetyl-L-homoserine succinate-lyase (adding cysteine) | O-Acetyl-L-homoserine + L-cysteine -> Acetate + L-cystathionine + H+ | cytosol | 2.5.1.48 | Staphylococcus_pasteuri_BAB3__.RAST.CDS.2296 | -
homoserine O-trans-acetylase | Acetyl-CoA + L-homoserine <-> O-Acetyl-L-homoserine + CoA | cytosol | 2.3.1.31 | Staphylococcus_pasteuri_BAB3__.RAST.CDS.2210 | -
Serine acetyltransferase (EC 2.3.1.30) | Acetyl-CoA + L-serine -> O-Acetyl-L-serine + CoA | cytosol | 2.3.1.30 | Staphylococcus_pasteuri_BAB3__.RAST.CDS.163 | -
L-Serine Ammonia-Lyase Ec:4.3.1.17 | L-serine -> Ammonium + Pyruvate | cytosol | 4.3.1.17 | Staphylococcus_pasteuri_BAB3__.RAST.CDS.1693 and Staphylococcus_pasteuri_BAB3__.RAST.CDS.1692 | -

Genes: Staphylococcus_pasteuri_BAB3__.RAST.CDS.2293, Staphylococcus_pasteuri_BAB3__.RAST.CDS.1190, Staphylococcus_pasteuri_BAB3__.RAST.CDS.2346, Staphylococcus_pasteuri_BAB3__.RAST.CDS.2295, Staphylococcus_pasteuri_BAB3__.RAST.CDS.92, Staphylococcus_pasteuri_BAB3__.RAST.CDS.2345, Staphylococcus_pasteuri_BAB3__.RAST.CDS.2210, Staphylococcus_pasteuri_BAB3__.RAST.CDS.1363, Staphylococcus_pasteuri_BAB3__.RAST.CDS.2296, Staphylococcus_pasteuri_BAB3__.RAST.CDS.1549, Staphylococcus_pasteuri_BAB3__.RAST.CDS.1026, Staphylococcus_pasteuri_BAB3__.RAST.CDS.2172, Staphylococcus_pasteuri_BAB3__.RAST.CDS.1464, Staphylococcus_pasteuri_BAB3__.RAST.CDS.163, Staphylococcus_pasteuri_BAB3__.RAST.CDS.1693, Staphylococcus_pasteuri_BAB3__.RAST.CDS.1692